Purine salvage in Cronobacter sakazakii ATCC 29544

Genome GCF_000982825.1 (Gammaproteobacteria); 3 of 5 orthologous groups present.

- DeoD, Purine-nucleoside phosphorylase (COG0813; EC 2.4.2.1): CSK29544_RS01470 (WP_007671027.1, 239 aa)
- Apt, Adenine/guanine phosphoribosyltransferases (COG0503; EC 2.4.2.7): CSK29544_RS00220 (WP_004385350.1, 152 aa), CSK29544_RS20100 (WP_004386902.1, 183 aa)
- HptA, Hypoxanthine-guanine phosphoribosyltransferase (COG0634; EC 2.4.2.8): CSK29544_RS00665 (WP_004387657.1, 178 aa)
Not found in this genome: XapA (COG0005), Hpt1 (COG2236)
